A KEGG organism pathway
Organism: Jeotgalibaca sp. PTS2502 (Prokaryotes > Bacteria > Bacilli > Jeotgalibaca)
Projected from a reference pathway through KEGG orthologs, so not all of it need apply to this organism.

## Reactions
  L-Glutamate => L-Glutamyl 5-phosphate. ATP + L-Glutamate <=> ADP + L-Glutamyl 5-phosphate (R00239, EC 2.7.2.11). Catalysed by glutamate 5-kinase: BW721_09295.
  L-Glutamyl 5-phosphate => L-Glutamate 5-semialdehyde. L-Glutamate 5-semialdehyde + Orthophosphate + NADP+ <=> L-Glutamyl 5-phosphate + NADPH + H+ (R03313, EC 1.2.1.41). Catalysed by glutamate-5-semialdehyde dehydrogenase: BW721_09290.

This pathway is Carbapenem biosynthesis - Jeotgalibaca sp. PTS2502.
KEGG pathway jep00332
Class: Metabolism > Biosynthesis of other secondary metabolites

Carbapenems are broad-spectrum beta-lactam antibiotics, which are often considered as the antibiotics of last resort. A naturally occurring carbapenem, thienamycin, was first discovered in Streptomyces cattleya. This diagram shows how a simple carbapenem, carbapenem-3-carboxylate, is synthesized from malonyl-CoA and pyrroline-5-carboxylate. For structurally complex carbapenems, such as thienamycin, olivanic acid, epi-thienamycin and carbapenems of the OA-6129 group, uncertainty remains about the mechanism and timing for the inversion of the C-5 carbapenam bridgehead, the desaturation of the C-2/C-3 bond and the attachment of the C-2 and C-6 side chains.
